Organism: Georgenia yuyongxinii. Proteins placed by automatic annotation (unreviewed entries).

Sub-pathway: L-homocysteine from O-succinyl-L-homoserine
Step 1 of 1. Genes: metZ (FJ693_01660, A0A552WWT3)
  O-succinyl-L-homoserine + hydrogen sulfide = L-homocysteine + succinate [RHEA:27826]

Sub-pathway: L-homoserine from L-aspartate
Step 1 of 3: aspartate kinase (EC 2.7.2.4). Genes: FJ693_17345 (A0A552WL82)
  L-aspartate + ATP = 4-phospho-L-aspartate + ADP [RHEA:23776]
Step 2 of 3: aspartate-semialdehyde dehydrogenase (EC 1.2.1.11). Genes: asd (FJ693_17350, A0A552WL61)
  L-aspartate 4-semialdehyde + phosphate + NADP(+) = 4-phospho-L-aspartate + NADPH + H(+) [RHEA:24284]
Step 3 of 3: homoserine dehydrogenase (EC 1.1.1.3). Genes: FJ693_19795 (A0A552WJI9)
  L-homoserine + NAD(+) = L-aspartate 4-semialdehyde + NADH + H(+) [RHEA:15757]
  L-homoserine + NADP(+) = L-aspartate 4-semialdehyde + NADPH + H(+) [RHEA:15761]

Sub-pathway: L-methionine from L-homocysteine (MetH route)
Step 1 of 1: methionine synthase (EC 2.1.1.13). Genes: metH (FJ693_07110, A0A552WU22)
  (6S)-5-methyl-5,6,7,8-tetrahydrofolate + L-homocysteine = (6S)-5,6,7,8-tetrahydrofolate + L-methionine [RHEA:11172]

Sub-pathway: O-acetyl-L-homoserine from L-homoserine
Step 1 of 1: homoserine O-acetyltransferase (EC 2.3.1.31). Genes: metXA (FJ693_18835, A0A552WK66)
  L-homoserine + acetyl-CoA = O-acetyl-L-homoserine + CoA [RHEA:13701]

Not placed at a step:
Other members. Genes: metE (FJ693_10420, A0A552WR56)

Pathway: L-methionine biosynthesis via de novo pathway (amino-acid biosynthesis) in Georgenia yuyongxinii.
